Lysine biosynthesis - Hymenobacter sp. PAMC 26628
KEGG pathway hyz00300
Organism: Hymenobacter sp. PAMC 26628 (Prokaryotes > Bacteria > Bacteroidota > Hymenobacter)
Derived from the reference map by orthology, which does not show that the pathway is active here.
Class: Metabolism > Amino acid metabolism

## Lysine biosynthesis, DAP aminotransferase pathway, aspartate => lysine (module M00527, complete in this genome)
Step 1: L-Aspartate => 4-Phospho-L-aspartate. ATP + L-Aspartate <=> ADP + 4-Phospho-L-aspartate (R00480, EC 2.7.2.4). Catalysed by aspartate kinase: AXW84_05390, AXW84_08565; bifunctional aspartokinase / homoserine dehydrogenase 1: AXW84_21525.
Step 2: 4-Phospho-L-aspartate => L-Aspartate 4-semialdehyde. L-Aspartate 4-semialdehyde + Orthophosphate + NADP+ <=> 4-Phospho-L-aspartate + NADPH + H+ (R02291, EC 1.2.1.11). Catalysed by aspartate-semialdehyde dehydrogenase: AXW84_18615.
Step 3: L-Aspartate 4-semialdehyde => (2S,4S)-4-Hydroxy-2,3,4,5-tetrahydrodipicolinate. L-Aspartate 4-semialdehyde + Pyruvate <=> (2S,4S)-4-Hydroxy-2,3,4,5-tetrahydrodipicolinate + H2O (R10147, EC 4.3.3.7). Catalysed by 4-hydroxy-tetrahydrodipicolinate synthase: AXW84_10515.
Step 4: (2S,4S)-4-Hydroxy-2,3,4,5-tetrahydrodipicolinate => 2,3,4,5-Tetrahydrodipicolinate. 2,3,4,5-Tetrahydrodipicolinate + NAD+ + H2O <=> (2S,4S)-4-Hydroxy-2,3,4,5-tetrahydrodipicolinate + NADH + H+ (R04198, EC 1.17.1.8). Catalysed by 4-hydroxy-tetrahydrodipicolinate reductase: AXW84_15550. Alternatively: 2,3,4,5-Tetrahydrodipicolinate + NADP+ + H2O <=> (2S,4S)-4-Hydroxy-2,3,4,5-tetrahydrodipicolinate + NADPH + H+ (R04199, EC 1.17.1.8). Catalysed by 4-hydroxy-tetrahydrodipicolinate reductase: AXW84_15550.
Step 5: 2,3,4,5-Tetrahydrodipicolinate <=> LL-2,6-Diaminoheptanedioate. LL-2,6-Diaminoheptanedioate + 2-Oxoglutarate <=> 2,3,4,5-Tetrahydrodipicolinate + L-Glutamate + H2O (R07613, EC 2.6.1.83). Catalysed by LL-diaminopimelate aminotransferase: AXW84_22700.
Step 6: LL-2,6-Diaminoheptanedioate <=> meso-2,6-Diaminoheptanedioate (R02735, EC 5.1.1.7). Catalysed by diaminopimelate epimerase: AXW84_17670.
Step 7: meso-2,6-Diaminoheptanedioate => L-Lysine. meso-2,6-Diaminoheptanedioate <=> L-Lysine + CO2 (R00451, EC 4.1.1.20). Catalysed by diaminopimelate decarboxylase: AXW84_22680.

## Lysine biosynthesis, succinyl-DAP pathway, aspartate => lysine (module M00016, partly present)
Step 1: L-Aspartate => 4-Phospho-L-aspartate. Reaction R00480 (AXW84_05390, AXW84_08565, AXW84_21525), as in step 1 of module M00527.
Step 2: 4-Phospho-L-aspartate => L-Aspartate 4-semialdehyde. Reaction R02291 (AXW84_18615), as in step 2 of module M00527.
Step 3: L-Aspartate 4-semialdehyde => (2S,4S)-4-Hydroxy-2,3,4,5-tetrahydrodipicolinate. Reaction R10147 (AXW84_10515), as in step 3 of module M00527.
Step 4: (2S,4S)-4-Hydroxy-2,3,4,5-tetrahydrodipicolinate => 2,3,4,5-Tetrahydrodipicolinate. Reaction R04198 (AXW84_15550), as in step 4 of module M00527. Alternatively: Reaction R04199 (AXW84_15550), as in step 4 of module M00527.
Step 5: 2,3,4,5-Tetrahydrodipicolinate => N-Succinyl-2-L-amino-6-oxoheptanedioate. Succinyl-CoA + 2,3,4,5-Tetrahydrodipicolinate + H2O <=> CoA + N-Succinyl-2-L-amino-6-oxoheptanedioate (R04365, EC 2.3.1.117). Catalysed by 2,3,4,5-tetrahydropyridine-2,6-dicarboxylate N-succinyltransferase: AXW84_08270.
Step 6: N-Succinyl-2-L-amino-6-oxoheptanedioate <=> N-Succinyl-LL-2,6-diaminoheptanedioate. N-Succinyl-LL-2,6-diaminoheptanedioate + 2-Oxoglutarate <=> N-Succinyl-2-L-amino-6-oxoheptanedioate + L-Glutamate (R04475, EC 2.6.1.17). Catalysed by acetylornithine/N-succinyldiaminopimelate aminotransferase: AXW84_07155.
Step 7: N-Succinyl-LL-2,6-diaminoheptanedioate => LL-2,6-Diaminoheptanedioate. Reaction R02734. No gene is listed for this step.
Step 8: LL-2,6-Diaminoheptanedioate <=> meso-2,6-Diaminoheptanedioate. Reaction R02735 (AXW84_17670), as in step 6 of module M00527.
Step 9: meso-2,6-Diaminoheptanedioate => L-Lysine. Reaction R00451 (AXW84_22680), as in step 7 of module M00527.

## Further reactions
meso-2,6-Diaminoheptanedioate => UDP-N-acetylmuramoyl-L-alanyl-gamma-D-glutamyl-meso-2,6-diaminopimelate. ATP + UDP-N-acetylmuramoyl-L-alanyl-D-glutamate + meso-2,6-Diaminoheptanedioate <=> ADP + Orthophosphate + UDP-N-acetylmuramoyl-L-alanyl-gamma-D-glutamyl-meso-2,6-diaminopimelate (R02788, EC 6.3.2.13). Catalysed by UDP-N-acetylmuramoyl-L-alanyl-D-glutamate--2,6-diaminopimelate ligase: AXW84_06295.
UDP-N-acetylmuramoyl-L-alanyl-gamma-D-glutamyl-meso-2,6-diaminopimelate => UDP-N-acetylmuramoyl-L-alanyl-D-glutamyl-6-carboxy-L-lysyl-D-alanyl-D-alanine. ATP + UDP-N-acetylmuramoyl-L-alanyl-gamma-D-glutamyl-meso-2,6-diaminopimelate + D-Alanyl-D-alanine <=> ADP + Orthophosphate + UDP-N-acetylmuramoyl-L-alanyl-D-glutamyl-6-carboxy-L-lysyl-D-alanyl-D-alanine (R04617, EC 6.3.2.10). Catalysed by Alr-MurF fusion protein: AXW84_19115; UDP-N-acetylmuramoyl-tripeptide--D-alanyl-D-alanine ligase: AXW84_01945.
L-Homoserine <=> L-Aspartate 4-semialdehyde. L-Homoserine + NAD+ <=> L-Aspartate 4-semialdehyde + NADH + H+ (R01773, EC 1.1.1.3). Catalysed by bifunctional aspartokinase / homoserine dehydrogenase 1: AXW84_21525.
L-Homoserine <=> L-Aspartate 4-semialdehyde. L-Homoserine + NADP+ <=> L-Aspartate 4-semialdehyde + NADPH + H+ (R01775, EC 1.1.1.3). Catalysed by bifunctional aspartokinase / homoserine dehydrogenase 1: AXW84_21525.

## Modules complete in this genome
Lysine biosynthesis, DAP aminotransferase pathway, aspartate => lysine (M00527)
